Pyrimidine metabolism in Oenococcus oeni PSU 1
Subsystem of EMBL GEMs Oenococcus oeni PSU 1, a genome-scale metabolic model of Oenococcus oeni PSU 1. It holds 3 reactions and 1 gene.
The model file names no subsystems; reactions are grouped by the subsystem or pathway that their identifiers have in BiGG, VMH, KEGG or MetaCyc, so a group may be only a fragment of its pathway.

- DCMP + H+ + H2O ⇌ DUMP + Ammonium in the cytosol. DCMP deaminase (EC 3.5.4.12), no gene assigned.
- Cytidine + ITP → CMP + H+ + IDP in the cytosol. ITP:cytidine 5'-phosphotransferase (EC 2.7.1.48), encoded by udk [WP_002816360_1].
- ITP + Uridine → H+ + IDP + UMP in the cytosol. Uridine kinase (ITP:Uridine) (EC 2.7.1.48), encoded by udk [WP_002816360_1].